Organism: Capsicum annuum
Source: CannuumCyc enzyme list, placed on PMN pathways by enzyme name (computationally predicted pathway/genome database)

Steps:
1. (R)-lactate + H+ => methylglyoxal + H2O (EC 4.2.1.130)
   enzyme: glyoxalase, encoded by CA00g41480, CA07g17250

Genes (2): CA00g41480, CA07g17250

The pathway described above is: methylglyoxal degradation IX

Identifier: PWY-8458
Pathway class: Methylglyoxal Detoxification
Linked pathways: methylglyoxal -> L-threonine degradation III (to methylglyoxal)
Evidence in the reference record: experimental
